Organism: Segatella baroniae B14. Proteins placed by automatic annotation (unreviewed entries).

Member: UDP-3-O-(3-hydroxymyristoyl)glucosamine N-acyltransferase (EC 2.3.1.191). Genes: lpxD (PBR_2179, D8DWV1)
  a UDP-3-O-[(3R)-3-hydroxyacyl]-alpha-D-glucosamine + a (3R)-hydroxyacyl-[ACP] = a UDP-2-N,3-O-bis[(3R)-3-hydroxyacyl]-alpha-D-glucosamine + holo-[ACP] + H(+) [RHEA:53836]

Pathway: LPS lipid A biosynthesis (bacterial outer membrane biogenesis) in Segatella baroniae B14.
